# Solute transport > channels > AMT family

Organism: Manihot esculenta
Source: MapMan bin assignment (MapMan store resource 540)

Solute transport > channels > AMT family > ammonium transporter (AMT1) (6):
LOC110602168, LOC110609833, LOC110610509, LOC110614656, LOC110620440, LOC110628253

Solute transport > channels > AMT family > ammonium transporter (AMT2/3) (7):
LOC110629771, LOC110620391, LOC110604303, LOC110614356, LOC110619406, LOC110623300, LOC110620130

Identifier: 24.3.4
Parent bin: Solute transport > channels
Child terms with annotated genes: Solute transport > channels > AMT family > ammonium transporter (AMT1) (6); Solute transport > channels > AMT family > ammonium transporter (AMT2/3) (7)
